A KEGG organism pathway
Organism: Thermoanaerobacterium saccharolyticum (Prokaryotes > Bacteria > Clostridia > Thermoanaerobacterium)
Genes are placed on KEGG's reference pathway by orthology. The organism may not use every step.

Reactions
- Acrylamide => Acrylic acid. Acrylic acid + Ammonia <=> Acrylamide + H2O (R05551, EC 3.5.1.4). Catalysed by amidase: Tsac_2260.
- 2-Phenylacetamide => Phenylacetic acid. 2-Phenylacetamide + H2O <=> Phenylacetic acid + Ammonia (R02540, EC 3.5.1.4). Catalysed by amidase: Tsac_2260.

Name of this pathway: Styrene degradation - Thermoanaerobacterium saccharolyticum
KEGG pathway tsh00643
Class: Metabolism > Xenobiotics biodegradation and metabolism
